Pathway: Folate transport and metabolism - Brevibacillus humidisoli
KEGG pathway bhui04981
Organism: Brevibacillus humidisoli (Prokaryotes > Bacteria > Bacilli > Brevibacillus)
Derived from the reference map by orthology, which does not show that the pathway is active here.
Class: Organismal Systems > Digestive system

Genes:
LOK74_23755: 5-formyltetrahydrofolate cyclo-ligase [K01934; EC 6.3.3.2]
LOK74_07070: dihydrofolate reductase [K00287; EC 1.5.1.3]
LOK74_19430: serine hydroxymethyltransferase [K00600; EC 2.1.2.1]
LOK74_07065: thymidylate synthase [K00560; EC 2.1.1.45]
metH (LOK74_11305): methionine synthase [K00548; EC 2.1.1.13]
